Organism: Digitaria exilis
Source: MapMan bin assignment (PLAZA 5.0)

Genes assigned to this bin (3):
- Dexi3B01G0029170
- Dexi3A01G0011620
- Dexi3B01G0011710

MapMan bin: Protein biosynthesis > aminoacyl-tRNA synthetase activities > phenylalanine-tRNA ligase heterodimer > subunit beta
Identifier: 17.2.16.2
Parent bin: Protein biosynthesis > aminoacyl-tRNA synthetase activities > phenylalanine-tRNA ligase heterodimer
